UMP biosynthesis via salvage pathway in Candidatus Tokpelaia hoelldobleri

Class: Pyrimidine metabolism. Proteins placed by automatic annotation (unreviewed entries).

Sub-pathway: UMP from uracil
Step 1 of 1: uracil phosphoribosyltransferase (EC 2.4.2.9). Genes: upp (BHV28_01000, A0A1U9JSI2)
  UMP + diphosphate = 5-phospho-alpha-D-ribose 1-diphosphate + uracil [RHEA:13017]
